Nicotinate and nicotinamide metabolism - Dyella sp. GSA-30
KEGG pathway dyg00760
Organism: Dyella sp. GSA-30 (Prokaryotes > Bacteria > other Gammaproteobacteria > Dyella)
Derived from the reference map by orthology, which does not show that the pathway is active here.
Class: Metabolism > Metabolism of cofactors and vitamins

NAD biosynthesis, aspartate => quinolinate => NAD (module M00115, partly present):
1) L-Aspartate => Iminoaspartate. Reaction R00481 or R07410 or R07407. No gene is listed for this step.
2) Iminoaspartate => Quinolinate. Reaction R04292. No gene is listed for this step.
3) Quinolinate => Nicotinate D-ribonucleotide. Nicotinate D-ribonucleotide + Diphosphate + CO2 <=> Quinolinate + 5-Phospho-alpha-D-ribose 1-diphosphate (R03348, EC 2.4.2.19). Catalysed by nicotinate-nucleotide pyrophosphorylase (carboxylating): DYGSA30_19270.
4) Nicotinate D-ribonucleotide <=> Deamino-NAD+. ATP + Nicotinate D-ribonucleotide <=> Diphosphate + Deamino-NAD+ (R03005, EC 2.7.7.18). Catalysed by nicotinate-nucleotide adenylyltransferase: nadD (DYGSA30_20520).
5) Deamino-NAD+ => NAD+. ATP + Deamino-NAD+ + L-Glutamine + H2O <=> AMP + Diphosphate + NAD+ + L-Glutamate (R00257, EC 6.3.5.1). Catalysed by NAD+ synthase (glutamine-hydrolysing): nadE (DYGSA30_45860).

Further reactions:
  Succinate semialdehyde => Succinate. Succinate semialdehyde + NAD+ + H2O <=> Succinate + NADH + H+ (R00713, EC 1.2.1.16). Catalysed by succinate-semialdehyde dehydrogenase / glutarate-semialdehyde dehydrogenase: DYGSA30_04010.
  Succinate semialdehyde => Succinate. Succinate semialdehyde + NADP+ + H2O <=> Succinate + NADPH + H+ (R00714, EC 1.2.1.16, 1.2.1.79). Catalysed by succinate-semialdehyde dehydrogenase / glutarate-semialdehyde dehydrogenase: DYGSA30_04010.
  Nicotinate D-ribonucleotide <=> Nicotinate. Nicotinate D-ribonucleotide + Diphosphate + ADP + Orthophosphate <=> Nicotinate + 5-Phospho-alpha-D-ribose 1-diphosphate + ATP + H2O + H+ (R01724, EC 6.3.4.21). Catalysed by nicotinate phosphoribosyltransferase: pncB (DYGSA30_23650).
  Nicotinate D-ribonucleotide => Nicotinate D-ribonucleoside. Nicotinate D-ribonucleotide + H2O <=> Nicotinate D-ribonucleoside + Orthophosphate (R03346, EC 3.1.3.5). Catalysed by 5'-nucleotidase: DYGSA30_25610; 5'/3'-nucleotidase: surE (DYGSA30_38040).
  Deamino-NAD+ => Nicotinate D-ribonucleotide. Deamino-NAD+ + H2O <=> AMP + Nicotinate D-ribonucleotide (R03004, EC 3.6.1.22, 3.6.1.9). Catalysed by NAD+ diphosphatase: DYGSA30_03680; nucleoside triphosphate diphosphatase: mazG (DYGSA30_18670).
  Nicotinamide => Nicotinate. Nicotinamide + H2O <=> Nicotinate + Ammonia (R01268, EC 3.5.1.19). Catalysed by nicotinamidase/pyrazinamidase: pncA (DYGSA30_15460).
  NAD+ => Nicotinamide D-ribonucleotide. NAD+ + H2O <=> AMP + Nicotinamide D-ribonucleotide (R00103, EC 3.6.1.22, 3.6.1.9). Catalysed by NAD+ diphosphatase: DYGSA30_03680; nucleoside triphosphate diphosphatase: mazG.
  Nicotinamide D-ribonucleotide <=> NAD+. ATP + Nicotinamide D-ribonucleotide <=> Diphosphate + NAD+ (R00137, EC 2.7.7.18). Catalysed by nicotinate-nucleotide adenylyltransferase: nadD.
  NAD+ => NADP+. ATP + NAD+ <=> ADP + NADP+ (R00104, EC 2.7.1.23). Catalysed by NAD+ kinase: nadK (DYGSA30_25600).
  NAD+ <=> NADP+. NADPH + NAD+ + H+ <=> NADP+ + NADH + H+ (R13176, EC 7.1.1.1). Catalysed by proton-translocating NAD(P)+ transhydrogenase subunit alpha: DYGSA30_42510, DYGSA30_42550; proton-translocating NAD(P)+ transhydrogenase subunit beta: DYGSA30_42500.
  Nicotinamide D-ribonucleotide <=> Nicotinamide. Nicotinamide D-ribonucleotide + Diphosphate <=> Nicotinamide + 5-Phospho-alpha-D-ribose 1-diphosphate (R01271, EC 2.4.2.12). Catalysed by nicotinamide phosphoribosyltransferase: pbeF (DYGSA30_09260).
  Nicotinamide D-ribonucleotide => Nicotinate D-ribonucleotide. Nicotinamide D-ribonucleotide + H2O <=> Nicotinate D-ribonucleotide + Ammonia (R02322, EC 3.5.1.42). Catalysed by nicotinamide-nucleotide amidase: DYGSA30_24010.
  Nicotinamide D-ribonucleotide => Nicotinamide-beta-riboside. Nicotinamide D-ribonucleotide + H2O <=> Nicotinamide-beta-riboside + Orthophosphate (R02323, EC 3.1.3.5). Catalysed by 5'-nucleotidase: DYGSA30_25610; 5'/3'-nucleotidase: surE.
